Organism: Homo sapiens
Evidence: text mining, prediction, high-throughput screens or automatic expansion of pathway diagrams; not curated as such by hand

Text-mined or predicted regulation:
1. E2F4 (Transcription factor E2F4) regulates transcription of [this gene product] [HTRIdb, PAZAR, DoRothEA confidence D; PMID 17531812]
2. Transcription factors without a cited paper, each regulates transcription of [this gene product]: CTCFL, USF1 [ENCODE-proximal]; ESR1, HIF1A [PAZAR, DoRothEA confidence D]; THAP1 [ReMap, DoRothEA confidence D]

Target: ARL2
Identifier: P36404
Protein name: ADP-ribosylation factor-like protein 2